L-threonine degradation via oxydo-reductase pathway in Rasiella rasia

Class: Amino-acid degradation. Proteins placed by automatic annotation (unreviewed entries).

Sub-pathway: glycine from L-threonine
Step 2 of 2: glycine C-acetyltransferase (EC 2.3.1.29). Genes: kbl (G5B37_09665, A0A6G6GMP1)
  glycine + acetyl-CoA = (2S)-2-amino-3-oxobutanoate + CoA [RHEA:20736]
